A KEGG organism pathway
Organism: Macrococcus psychrotolerans (Prokaryotes > Bacteria > Bacilli > Macrococcus)
Derived from the reference map by orthology, which does not show that the pathway is active here.
Only part of this genome's gene assignments is listed here.

Genes
mraY (QA539_04185): (GenBank) phospho-N-acetylmuramoyl-pentapeptide-transferase [K01000; EC 2.7.8.13]
alr (QA539_05430): (GenBank) alanine racemase [K01775; EC 5.1.1.1]
alr (QA539_09320): (GenBank) alanine racemase [K01775; EC 5.1.1.1]
QA539_09355: D-alanine--D-alanine ligase [K01921; EC 6.3.2.4]
murF (QA539_09350): (GenBank) UDP-N-acetylmuramoyl-tripeptide--D-alanyl-D-alanine ligase [K01929; EC 6.3.2.10]
QA539_05520: undecaprenyldiphospho-muramoylpentapeptide beta-N-acetylglucosaminyltransferase [K02563; EC 2.4.1.227]
QA539_08735: M15 family metallopeptidase [K07260; EC 3.4.17.14]
QA539_08740: M15 family metallopeptidase [K07260; EC 3.4.17.14]

Name of this pathway: Vancomycin resistance - Macrococcus psychrotolerans
KEGG pathway mpsh01502
Class: Human Diseases > Drug resistance: antimicrobial
